Organism: Streptomyces coelicolor A3(2). Proteins placed by automatic annotation (unreviewed entries).

Other members. Genes: SCO4580 (Q9XAS2)

Pathway: L-phenylalanine degradation (amino-acid degradation) in Streptomyces coelicolor A3(2).
